A KEGG organism pathway
Organism: Aquarana catesbeiana (American bullfrog) (Eukaryotes > Animals > Amphibians > Anura)
Projected from a reference pathway through KEGG orthologs, so not all of it need apply to this organism.

Reactions
- (1R,2S)-Naphthalene 1,2-oxide => (1R)-Hydroxy-(2R)-glutathionyl-1,2-dihydronaphthalene. (1R,2S)-Naphthalene 1,2-oxide + Glutathione <=> (1R)-Hydroxy-(2R)-glutathionyl-1,2-dihydronaphthalene (R07002, EC 2.5.1.18). Catalysed by glutathione S-transferase kappa 1: GSTK1 (141105970).
- 1,2-Dihydronaphthalene-1,2-diol => Naphthalene-1,2-diol. 1,2-Dihydronaphthalene-1,2-diol + NADP+ <=> Naphthalene-1,2-diol + NADPH + H+ (R07015, EC 1.3.1.20). Catalysed by dihydrodiol dehydrogenase / D-xylose 1-dehydrogenase (NADP): DHDH (141110984).
- (1S,2R)-Naphthalene 1,2-oxide => (1R)-Glutathionyl-(2R)-hydroxy-1,2-dihydronaphthalene. (1S,2R)-Naphthalene 1,2-oxide + Glutathione <=> (1R)-Glutathionyl-(2R)-hydroxy-1,2-dihydronaphthalene (R07003, EC 2.5.1.18). Catalysed by glutathione S-transferase kappa 1: GSTK1.
- (1S,2R)-Naphthalene 1,2-oxide => (1S)-Hydroxy-(2S)-glutathionyl-1,2-dihydronaphthalene. (1S,2R)-Naphthalene 1,2-oxide + Glutathione <=> (1S)-Hydroxy-(2S)-glutathionyl-1,2-dihydronaphthalene (R07004, EC 2.5.1.18). Catalysed by glutathione S-transferase kappa 1: GSTK1.
- 1-Nitronaphthalene-7,8-oxide => 1-Nitro-7-hydroxy-8-glutathionyl-7,8-dihydronaphthalene. 1-Nitronaphthalene-7,8-oxide + Glutathione <=> 1-Nitro-7-hydroxy-8-glutathionyl-7,8-dihydronaphthalene (R07023, EC 2.5.1.18). Catalysed by glutathione S-transferase kappa 1: GSTK1.
- 1-Nitronaphthalene-7,8-oxide => 1-Nitro-7-glutathionyl-8-hydroxy-7,8-dihydronaphthalene. 1-Nitronaphthalene-7,8-oxide + Glutathione <=> 1-Nitro-7-glutathionyl-8-hydroxy-7,8-dihydronaphthalene (R07024, EC 2.5.1.18). Catalysed by glutathione S-transferase kappa 1: GSTK1.
- 1-Nitronaphthalene-5,6-oxide => 1-Nitro-5-hydroxy-6-glutathionyl-5,6-dihydronaphthalene. 1-Nitronaphthalene-5,6-oxide + Glutathione <=> 1-Nitro-5-hydroxy-6-glutathionyl-5,6-dihydronaphthalene (R07025, EC 2.5.1.18). Catalysed by glutathione S-transferase kappa 1: GSTK1.
- 1-Nitronaphthalene-5,6-oxide => 1-Nitro-5-glutathionyl-6-hydroxy-5,6-dihydronaphthalene. 1-Nitronaphthalene-5,6-oxide + Glutathione <=> 1-Nitro-5-glutathionyl-6-hydroxy-5,6-dihydronaphthalene (R07026, EC 2.5.1.18). Catalysed by glutathione S-transferase kappa 1: GSTK1.
- Bromobenzene-3,4-oxide => 3,4-Dihydro-3-hydroxy-4-S-glutathionyl bromobenzene. Bromobenzene-3,4-oxide + Glutathione <=> 3,4-Dihydro-3-hydroxy-4-S-glutathionyl bromobenzene (R07069, EC 2.5.1.18). Catalysed by glutathione S-transferase kappa 1: GSTK1.
- Bromobenzene-2,3-oxide => 2,3-Dihydro-2-S-glutathionyl-3-hydroxy bromobenzene. Bromobenzene-2,3-oxide + Glutathione <=> 2,3-Dihydro-2-S-glutathionyl-3-hydroxy bromobenzene (R07070, EC 2.5.1.18). Catalysed by glutathione S-transferase kappa 1: GSTK1.
- Benzo[a]pyrene => Benzo[a]pyrene-4,5-oxide + Benzo[a]pyrene-9,10-oxide + Benzo[a]pyrene-7,8-oxide. Benzo[a]pyrene + NADPH + Oxygen + H+ <=> Benzo[a]pyrene-9,10-oxide + NADP+ + H2O (R07079, EC 1.14.14.1). Catalysed by cytochrome P450 family 1 subfamily B1: 141140441.
- Benzo[a]pyrene-7,8-dihydrodiol => 7,8-Dihydro-7-hydroxy-8-S-glutathionyl-benzo[a]pyrene. Benzo[a]pyrene-7,8-dihydrodiol + Glutathione <=> 7,8-Dihydro-7-hydroxy-8-S-glutathionyl-benzo[a]pyrene + H2O (R07084, EC 2.5.1.18). Catalysed by glutathione S-transferase kappa 1: GSTK1.
- Benzo[a]pyrene-7,8-dihydrodiol => Benzo[a]pyrene-7,8-dihydrodiol-9,10-oxide. Benzo[a]pyrene-7,8-dihydrodiol + NADPH + Oxygen + H+ <=> Benzo[a]pyrene-7,8-dihydrodiol-9,10-oxide + NADP+ + H2O (R07085, EC 1.14.14.1). Catalysed by cytochrome P450 family 1 subfamily B1: 141140441.
- 9-Hydroxybenzo[a]pyrene => 9-Hydroxybenzo[a]pyrene-4,5-oxide. 9-Hydroxybenzo[a]pyrene + NADPH + Oxygen + H+ <=> 9-Hydroxybenzo[a]pyrene-4,5-oxide + NADP+ + H2O (R07087, EC 1.14.14.1). Catalysed by cytochrome P450 family 1 subfamily B1: 141140441.
- Benzo[a]pyrene-4,5-oxide => 4,5-Dihydro-4-hydroxy-5-S-glutathionyl-benzo[a]pyrene. Benzo[a]pyrene-4,5-oxide + Glutathione <=> 4,5-Dihydro-4-hydroxy-5-S-glutathionyl-benzo[a]pyrene (R07083, EC 2.5.1.18). Catalysed by glutathione S-transferase kappa 1: GSTK1.
- Benzo[a]pyrene => Benzo[a]pyrene-4,5-oxide + Benzo[a]pyrene-9,10-oxide + Benzo[a]pyrene-7,8-oxide. Benzo[a]pyrene + NADPH + Oxygen + H+ <=> Benzo[a]pyrene-7,8-oxide + NADP+ + H2O (R07080, EC 1.14.14.1). Catalysed by cytochrome P450 family 1 subfamily B1: 141140441.
- Benzo[a]pyrene => Benzo[a]pyrene-4,5-oxide + Benzo[a]pyrene-9,10-oxide + Benzo[a]pyrene-7,8-oxide. Benzo[a]pyrene + NADPH + Oxygen + H+ <=> Benzo[a]pyrene-4,5-oxide + NADP+ + H2O (R07081, EC 1.14.14.1). Catalysed by cytochrome P450 family 1 subfamily B1: 141140441.
- 2,2-Dichloroacetaldehyde => S-(2,2-Dichloro-1-hydroxy)ethyl glutathione. 2,2-Dichloroacetaldehyde + Glutathione <=> S-(2,2-Dichloro-1-hydroxy)ethyl glutathione (R07091, EC 2.5.1.18). Catalysed by glutathione S-transferase kappa 1: GSTK1.
- 1,1-Dichloroethylene epoxide => 2-(S-Glutathionyl)acetyl chloride. 1,1-Dichloroethylene epoxide + Glutathione <=> 2-(S-Glutathionyl)acetyl chloride + Hydrochloric acid (R07092, EC 2.5.1.18). Catalysed by glutathione S-transferase kappa 1: GSTK1.
- 2-(S-Glutathionyl)acetyl chloride => 2-(S-Glutathionyl)acetyl glutathione. 2-(S-Glutathionyl)acetyl chloride + Glutathione <=> 2-(S-Glutathionyl)acetyl glutathione + Hydrochloric acid (R07094, EC 2.5.1.18). Catalysed by glutathione S-transferase kappa 1: GSTK1.
- Chloroacetyl chloride => S-(2-Chloroacetyl)glutathione. Chloroacetyl chloride + Glutathione <=> S-(2-Chloroacetyl)glutathione + Hydrochloric acid (R07093, EC 2.5.1.18). Catalysed by glutathione S-transferase kappa 1: GSTK1.
- Chloral hydrate => Trichloroethanol. Chloral hydrate + NADH + H+ <=> Trichloroethanol + NAD+ + H2O (R07105, EC 1.1.1.1). Catalysed by S-(hydroxymethyl)glutathione dehydrogenase / alcohol dehydrogenase: 141110032; alcohol dehydrogenase 4: 141110042.
- Trichloroethanol <=> Trichloroethanol glucuronide. Trichloroethanol + UDP-glucuronate <=> Trichloroethanol glucuronide + UDP (R07106, EC 2.4.1.17). Catalysed by glucuronosyltransferase: 141146890, 141148072.
- Trichloroethene => S-(1,2-Dichlorovinyl)glutathione. Trichloroethene + Glutathione <=> S-(1,2-Dichlorovinyl)glutathione + Hydrochloric acid (R07100, EC 2.5.1.18). Catalysed by glutathione S-transferase kappa 1: GSTK1.
- 2-Bromoacetaldehyde => S-(Formylmethyl)glutathione. 2-Bromoacetaldehyde + Glutathione <=> S-(Formylmethyl)glutathione + Hydrobromic acid (R07116, EC 2.5.1.18). Catalysed by glutathione S-transferase kappa 1: GSTK1.
- 1,2-Dibromoethane => Glutathione episulfonium ion. 1,2-Dibromoethane + Glutathione + H+ <=> Glutathione episulfonium ion + 2 Hydrobromic acid (R07113, EC 2.5.1.18). Catalysed by glutathione S-transferase kappa 1: GSTK1.
- Aflatoxin B1-exo-8,9-epoxide => Aflatoxin B1exo-8,9-epoxide-GSH. Aflatoxin B1-exo-8,9-epoxide + Glutathione <=> Aflatoxin B1exo-8,9-epoxide-GSH (R09409, EC 2.5.1.18). Catalysed by glutathione S-transferase kappa 1: GSTK1.
- 7,12-Dimethylbenz[a]anthracene => 1a,11b-Dihydro-4,9-dimethylbenz[a]anthra[3,4-b]oxirene. 7,12-Dimethylbenz[a]anthracene + Oxygen + NADPH + H+ <=> 1a,11b-Dihydro-4,9-dimethylbenz[a]anthra[3,4-b]oxirene + H2O + NADP+ (R09416, EC 1.14.14.1). Catalysed by cytochrome P450 family 1 subfamily B1: 141140441.
- trans-3,4-Dihydro-3,4-dihydroxy-7,12-dimethylbenz[a]anthracene => (1aalpha,2beta,3alpha,11calpha)-1a,2,3,11c-Tetrahydro-6,11-dimethylbenzo[6,7]phenanthro[3,4-b]oxirene-2,3-diol. trans-3,4-Dihydro-3,4-dihydroxy-7,12-dimethylbenz[a]anthracene + Oxygen + NADPH + H+ <=> (1aalpha,2beta,3alpha,11calpha)-1a,2,3,11c-Tetrahydro-6,11-dimethylbenzo[6,7]phenanthro[3,4-b]oxirene-2,3-diol + H2O + NADP+ (R09418, EC 1.14.14.1). Catalysed by cytochrome P450 family 1 subfamily B1: 141140441.
- 4-(N-Nitrosomethylamino)-1-(3-pyridyl)-1-butanone => 4-(Methylnitrosamino)-1-(3-pyridyl)-1-butanol. 4-(N-Nitrosomethylamino)-1-(3-pyridyl)-1-butanone + NADPH + H+ <=> 4-(Methylnitrosamino)-1-(3-pyridyl)-1-butanol + NADP+ (R09420, EC 1.1.1.146, 1.1.1.184). Catalysed by carbonyl reductase 1: 141129265; corticosteroid 11-beta-dehydrogenase isozyme 1: HSD11B1L (141103742), HSD11B1 (141128461), 141143241.
- Links 4-(Methylnitrosamino)-1-(3-pyridyl)-1-butanol and 4-(Methylnitrosamino)-1-(3-pyridyl)-1-butanol glucuronide. 4-(Methylnitrosamino)-1-(3-pyridyl)-1-butanol + UDP-glucuronate <=> 4-(Methylnitrosamino)-1-(3-pyridyl)-1-butanol glucuronide + UDP (R09426, EC 2.4.1.17). Catalysed by glucuronosyltransferase: 141146890, 141148072.
- Links 4-(Methylnitrosamino)-1-(3-pyridyl)-1-butanol and NNAL-N-glucuronide. 4-(Methylnitrosamino)-1-(3-pyridyl)-1-butanol + UDP-glucuronate <=> NNAL-N-glucuronide + UDP (R09427, EC 2.4.1.17). Catalysed by glucuronosyltransferase: 141146890, 141148072.
- 7,12-Dimethylbenz[a]anthracene => 7,12-Dimethylbenz[a]anthracene 5,6-oxide. 7,12-Dimethylbenz[a]anthracene + Oxygen + NADPH + H+ <=> 7,12-Dimethylbenz[a]anthracene 5,6-oxide + H2O + NADP+ (R09442, EC 1.14.14.1). Catalysed by cytochrome P450 family 1 subfamily B1: 141140441.

This pathway is Metabolism of xenobiotics by cytochrome P450 - Aquarana catesbeiana (American bullfrog).
KEGG pathway acat00980
Class: Metabolism > Xenobiotics biodegradation and metabolism
